DNA replication in Polynucleobacter asymbioticus QLW-P1DMWA-1

Class: Genetic information processing. Proteins placed by automatic annotation (unreviewed entries).

Member: ribonucleoside-diphosphate reductase (EC 1.17.4.1). Genes: Pnuc_0204 (A4SVB1), Pnuc_0205 (A4SVB2)
  a 2'-deoxyribonucleoside 5'-diphosphate + [thioredoxin]-disulfide + H2O = a ribonucleoside 5'-diphosphate + [thioredoxin]-dithiol [RHEA:23252]
